Organism: Homo sapiens

Predicted complexes listed under this subunit:
1. [this subunit], DNAJC30 [hu.MAP3]
2. [this subunit], FAM185A, NDUFAF2 [hu.MAP3]

Subunit: NDUFB2